tRNA modification in Pseudoclavibacter Marseille-Q3772

Genome GCF_916618895.1 (Actinomycetota); 23 of 67 orthologous groups present.

- DusA, tRNA-dihydrouridine synthase (COG0042; EC 1.3.1.91): LG370_RS01415 (WP_225752480.1, 383 aa)
  (1) 5,6-dihydrouridine(20) in tRNA + NADP(+) = uridine(20) in tRNA + NADPH + H(+). (2) 5,6-dihydrouridine(20) in tRNA + NAD(+) = uridine(20) in tRNA + NADH + H(+)
- MiaA, tRNA A37 N6-isopentenylltransferase MiaA (COG0324; EC 2.5.1.75): LG370_RS03200 (WP_225751380.1, 317 aa)
  adenosine(37) in tRNA + dimethylallyl diphosphate = N(6)-dimethylallyladenosine(37) in tRNA + diphosphate
- MiaB, tRNA A37 methylthiotransferase MiaB (COG0621; EC 2.8.4.3): LG370_RS03205 (WP_225751381.1, 517 aa)
  N(6)-dimethylallyladenosine(37) in tRNA + (sulfur carrier)-SH + AH2 + 2 S-adenosyl-L-methionine = 2-methylsulfanyl-N(6)-dimethylallyladenosine(37) in tRNA + (sulfur carrier)-H + 5'-deoxyadenosine + L-methionine + A + S-adenosyl-L-homocysteine + 2 H(+)
- TsaB, tRNA A37 threonylcarbamoyladenosine modification protein TsaB (COG1214): LG370_RS08395 (WP_225752298.1, 207 aa)
- TsaC, tRNA A37 threonylcarbamoyladenosine synthetase subunit TsaC/SUA5/YrdC (COG0009; EC 2.7.7.87): LG370_RS01085 (WP_225751001.1, 249 aa)
  L-threonine + hydrogencarbonate + ATP = L-threonylcarbamoyladenylate + diphosphate + H2O
- TsaD, tRNA A37 threonylcarbamoyltransferase TsaD (COG0533; EC 2.3.1.234): LG370_RS08400 (WP_225752299.1, 551 aa)
  L-threonylcarbamoyladenylate + adenosine(37) in tRNA = N(6)-L-threonylcarbamoyladenosine(37) in tRNA + AMP + H(+)
- TsaE, tRNA A37 threonylcarbamoyladenosine biosynthesis protein TsaE (COG0802): LG370_RS08390 (WP_225752297.1, 180 aa)
- TrmB, tRNA G46 N7-methylase TrmB (COG0220; EC 2.1.1.33): LG370_RS03260 (WP_225751392.1, 313 aa)
  guanosine(46) in tRNA + S-adenosyl-L-methionine = N(7)-methylguanosine(46) in tRNA + S-adenosyl-L-homocysteine
- TrmD, tRNA G37 N-methylase TrmD (COG0336; EC 2.1.1.228): LG370_RS04565 (WP_225751624.1, 235 aa)
  guanosine(37) in tRNA + S-adenosyl-L-methionine = N(1)-methylguanosine(37) in tRNA + S-adenosyl-L-homocysteine + H(+)
- MnmA, tRNA U34 2-thiouridine synthase MnmA/TrmU, contains the PP-loop ATPase domain (COG0482; EC 2.8.1.13): LG370_RS04305 (WP_225751575.1, 386 aa)
  S-sulfanyl-L-cysteinyl-[protein] + uridine(34) in tRNA + AH2 + ATP = 2-thiouridine(34) in tRNA + L-cysteinyl-[protein] + A + AMP + diphosphate + H(+)
- PcnB, tRNA nucleotidyltransferase/poly(A) polymerase (COG0617; EC 2.7.7.72): LG370_RS06345 (WP_225751935.1, 506 aa)
  a tRNA precursor + 2 CTP + ATP = a tRNA with a 3' CCA end + 3 diphosphate
- Gcd14, tRNA A58 N-methylase Trm61 (COG2519; EC 2.1.1.220): LG370_RS01765 (WP_225751126.1, 360 aa)
  adenosine(58) in tRNA + S-adenosyl-L-methionine = N(1)-methyladenosine(58) in tRNA + S-adenosyl-L-homocysteine + H(+)
- SpoU, tRNA G18 (ribose-2'-O)-methylase SpoU (COG0566; EC 2.1.1.34): LG370_RS01815 (WP_225751135.1, 272 aa), LG370_RS03105 (WP_225751365.1, 275 aa), LG370_RS05915 (WP_225751862.1, 217 aa), LG370_RS08865 (WP_225752389.1, 325 aa)
  guanosine(18) in tRNA + S-adenosyl-L-methionine = 2'-O-methylguanosine(18) in tRNA + S-adenosyl-L-homocysteine + H(+)
- TadA, tRNA(Arg) A34 adenosine deaminase TadA (COG0590; EC 3.5.4.33): LG370_RS03665 (WP_225751468.1, 155 aa), LG370_RS06775 (WP_225752013.1, 161 aa)
  adenosine(34) in tRNA + H2O + H(+) = inosine(34) in tRNA + NH4(+)
- RluF, tRNA(Tyr)-35 pseudouridylate synthase RluF (COG1187): LG370_RS02980 (WP_263974026.1, 255 aa)
- TilS, tRNA(Ile)-lysidine synthase TilS/MesJ or tRNA-C32 2-thiocytidine synthase TtcA (COG0037; EC 6.3.4.19;EC 2.8.1.-): LG370_RS05470 (WP_225751780.1, 340 aa)
  cytidine(34) in tRNA(Ile2) + L-lysine + ATP = lysidine(34) in tRNA(Ile2) + AMP + diphosphate + H(+)
- Trm4, tRNA-C34 or C48 C5-methylase Trm4/Trm9 (COG0144; EC:2.1.1.229;EC 2.1.1.-): LG370_RS02195 (WP_225751205.1, 465 aa)
  5-(carboxymethyl)uridine(34) in tRNA + S-adenosyl-L-methionine = 5-(2-methoxy-2-oxoethyl)uridine(34) in tRNA + S-adenosyl-L-homocysteine
- TrmA, tRNA/tmRNA/rRNA uracil-C5-methylase, TrmA/RlmC/RlmD family (COG2265; EC 2.1.1.35;EC 2.1.1.189;EC 2.1.1.190): LG370_RS07845 (WP_225752201.1, 427 aa), LG370_RS08410 (WP_225752301.1, 402 aa)
  uridine(54) in tRNA + S-adenosyl-L-methionine = 5-methyluridine(54) in tRNA + S-adenosyl-L-homocysteine + H(+); uridine(747) in 23S rRNA + S-adenosyl-L-methionine = 5-methyluridine(747) in 23S rRNA + S-adenosyl-L-homocysteine + H(+); uridine(1939) in 23S rRNA + S-adenosyl-L-methionine = 5-methyluridine(1939) in 23S rRNA + S-adenosyl-L-homocysteine + H(+)
- Dcm, tRNA-C38 C5-methylase DNMT2/TRDMT1 (COG0270; EC 2.1.1.204): LG370_RS09150 (WP_225752437.1, 443 aa)
  cytidine(38) in tRNA + S-adenosyl-L-methionine = 5-methylcytidine(38) in tRNA + S-adenosyl-L-homocysteine + H(+)
- TapT, tRNA-U47 aminocarboxypropyltransferase TapT (COG1187; EC:2.5.1.25): LG370_RS02980 (WP_263974026.1, 255 aa)
  a uridine in tRNA + S-adenosyl-L-methionine = a 3-[(3S)-3-amino-3-carboxypropyl]uridine in tRNA + S-methyl-5'-thioadenosine + H(+)
- TrmR, tRNA 5-hydroxyU34 O-methylase TrmR/YrrM (COG4122; EC 2.1.1.-): LG370_RS00635 (WP_225750917.1, 210 aa)
- TruA, tRNA-U38,U39,U40 pseudouridine synthase TruA (COG0101; EC 5.4.99.12): LG370_RS08350 (WP_225752291.1, 312 aa)
  uridine(38/39/40) in tRNA = pseudouridine(38/39/40) in tRNA
- TruB, tRNA-U55 pseudouridine synthase TruB (COG0130; EC 5.4.99.25): LG370_RS01240 (WP_225751032.1, 308 aa)
  uridine(55) in tRNA = pseudouridine(55) in tRNA
Not found in this genome: MiaE (COG4445), TcdA (COG1179), Bud32 (COG3642), Pcc1 (COG2892), Trm11 (COG1041), MnmC (COG4121), MnmE (COG0486), MnmG (COG0445), QueA (COG0809), QueC (COG0603), QueD (COG0720), QueE (COG0602), QueFC (COG0780), QueG (COG1600), CCA1 (COG1746), Cgi121 (COG1617), Pus10 (COG1258), SEN2 (COG1676), SelU (COG2603), Tan1 (COG1818), Tgt (COG0343), Thg1 (COG4021), TiaS (COG1571), TmcA (COG1444), TmcAL (COG1323), Trl1 (COG5324), Trm5 (COG2520), Trm7 (COG0293), TrmFO (COG1206), TrmJ (COG0565), CmoB (COG0500), CmoM (COG2227), TrmK (COG2384), TrmL (COG0219), TrmN6 (COG4123), TrmO (COG1720), TrmY (COG1901), Trm1 (COG1867), Trm10 (COG2419), Trm14 (COG0116), TruD (COG0585), Tyw1 (COG0731), Tyw3 (COG1590),  (COG2117)
